Organism: Brevundimonas viscosa. Proteins placed by automatic annotation (unreviewed entries).

Sub-pathway: L-glutamate from L-proline
Step 2 of 2: L-glutamate gamma-semialdehyde dehydrogenase (EC 1.2.1.88); proline dehydrogenase (EC 1.5.5.2). Genes: SAMN05192570_0386 (A0A1I6NR00)
  L-glutamate 5-semialdehyde + NAD(+) + H2O = L-glutamate + NADH + 2 H(+) [RHEA:30235]
  L-proline + a quinone = (S)-1-pyrroline-5-carboxylate + a quinol + H(+) [RHEA:23784]

Pathway: L-proline degradation into L-glutamate (amino-acid degradation) in Brevundimonas viscosa.
